Transport, periplasmatic in Acinetobacter guillouiae MSP4 18 (part 1 of 2)
Subsystem of AGORA2 Acinetobacter guillouiae MSP4 18, a genome-scale metabolic model of Acinetobacter guillouiae MSP4 18, version 2.01. It holds 240 reactions.

reaction | equation | compartment | EC | gene rule | PMID
meso-2,6-Diaminoheptanedioate diffusion extracellular to periplasm | meso-2,6-Diaminoheptanedioate [extracellular space] <-> meso-2,6-Diaminoheptanedioate [periplasm] | several | - | - | -
meso-2,6-Diaminoheptanedioate transport via proton symport, reversible, periplasmatic | meso-2,6-Diaminoheptanedioate [periplasm] + H+ [periplasm] <-> meso-2,6-Diaminoheptanedioate [cytosol] + H+ [cytosol] | several | - | - | -
2-Hydroxyphenylacetate diffusion extracellular to periplasm | 2-Hydroxyphenylacetate [extracellular space] <-> 2-Hydroxyphenylacetate [periplasm] | several | - | - | -
2-Hydroxyphenylacetate transport in via proton symport reversible, periplasmatic | 2-Hydroxyphenylacetate [periplasm] + H+ [periplasm] <-> 2-Hydroxyphenylacetate [cytosol] + H+ [cytosol] | several | - | - | -
4-Aminobutanoate diffusion extracellular to periplasm | 4-Aminobutanoate [extracellular space] <-> 4-Aminobutanoate [periplasm] | several | - | - | -
Transport of 4-Aminobutyrate  via Proton Symport, Reversible, periplasmatic | 4-Aminobutanoate [periplasm] + H+ [periplasm] <-> 4-Aminobutanoate [cytosol] + H+ [cytosol] | several | - | - | -
acetoacetate diffusion extracellular to periplasm | Acetoacetate [extracellular space] <-> Acetoacetate [periplasm] | several | - | - | -
Acetoacetate Transport via Proton Symport, periplasmatic | Acetoacetate [periplasm] + H+ [periplasm] <-> Acetoacetate [cytosol] + H+ [cytosol] | several | - | - | -
acetaldehyde diffusion extracellular to periplasm | Acetaldehyde [extracellular space] <-> Acetaldehyde [periplasm] | several | - | - | -
Acetaldehyde Reversible Transport, periplasmatic | Acetaldehyde [periplasm] <-> Acetaldehyde [cytosol] | several | - | - | -
acetate diffusion extracellular to periplasm | Acetate [extracellular space] <-> Acetate [periplasm] | several | - | - | -
acetate transporter, periplasmatic | Acetate [periplasm] <-> Acetate [cytosol] | several | - | - | -
Adenine diffusion extracellular to periplasm | Adenine [extracellular space] <-> Adenine [periplasm] | several | - | - | -
2-Oxoglutarate diffusion extracellular to periplasm | 2-Oxoglutarate [extracellular space] <-> 2-Oxoglutarate [periplasm] | several | - | - | -
2-oxoglutarate reversible transport via symport, periplasmatic | 2-Oxoglutarate [periplasm] + H+ [periplasm] <-> 2-Oxoglutarate [cytosol] + H+ [cytosol] | several | - | - | -
L-alanyl-L-aspartate diffusion extracellular to periplasm | L-alanyl-L-aspartate [extracellular space] <-> L-alanyl-L-aspartate [periplasm] | several | - | - | -
L-alanyl-L-aspartate transport via ABC system, periplasmatic | L-alanyl-L-aspartate [periplasm] + ATP [cytosol] + H2O [cytosol] -> ADP [cytosol] + L-alanyl-L-aspartate [cytosol] + H+ [cytosol] + phosphate [cytosol] | several | - | - | -
L-alanyl-L-glutamine diffusion extracellular to periplasm | L-alanyl-L-glutamine [extracellular space] <-> L-alanyl-L-glutamine [periplasm] | several | - | - | -
L-alanyl-L-glutamine transport via ABC system, periplasmatic | L-alanyl-L-glutamine [periplasm] + ATP [cytosol] + H2O [cytosol] -> ADP [cytosol] + L-alanyl-L-glutamine [cytosol] + H+ [cytosol] + phosphate [cytosol] | several | - | - | -
L-alanyl-L-glutamate diffusion extracellular to periplasm | L-alanyl-L-glutamate [extracellular space] <-> L-alanyl-L-glutamate [periplasm] | several | - | - | -
L-alanyl-L-glutamate transport via ABC system, periplasmatic | L-alanyl-L-glutamate [periplasm] + ATP [cytosol] + H2O [cytosol] -> ADP [cytosol] + L-alanyl-L-glutamate [cytosol] + H+ [cytosol] + phosphate [cytosol] | several | - | - | -
L-alanylglycine diffusion extracellular to periplasm | L-alanylglycine [extracellular space] <-> L-alanylglycine [periplasm] | several | - | - | -
L-alanylglycine transport via ABC system, periplasmatic | L-alanylglycine [periplasm] + ATP [cytosol] + H2O [cytosol] -> ADP [cytosol] + L-alanylglycine [cytosol] + H+ [cytosol] + phosphate [cytosol] | several | - | - | -
L-alanyl-L-histidine diffusion extracellular to periplasm | L-alanyl-L-histidine [extracellular space] <-> L-alanyl-L-histidine [periplasm] | several | - | - | -
L-alanyl-L-histidine transport via ABC system, periplasmatic | L-alanyl-L-histidine [periplasm] + ATP [cytosol] + H2O [cytosol] -> ADP [cytosol] + L-alanyl-L-histidine [cytosol] + H+ [cytosol] + phosphate [cytosol] | several | - | - | -
L-alanyl-L-leucine diffusion extracellular to periplasm | L-alanyl-L-leucine [extracellular space] <-> L-alanyl-L-leucine [periplasm] | several | - | - | -
L-alanyl-L-leucine transport via ABC system, periplasmatic | L-alanyl-L-leucine [periplasm] + ATP [cytosol] + H2O [cytosol] -> ADP [cytosol] + L-alanyl-L-leucine [cytosol] + H+ [cytosol] + phosphate [cytosol] | several | - | - | -
L-alanyl-L-threonine diffusion extracellular to periplasm | L-alanyl-L-threonine [extracellular space] <-> L-alanyl-L-threonine [periplasm] | several | - | - | -
L-alanyl-L-threonine transport via ABC system, periplasmatic | L-alanyl-L-threonine [periplasm] + ATP [cytosol] + H2O [cytosol] -> ADP [cytosol] + L-alanyl-L-threonine [cytosol] + H+ [cytosol] + phosphate [cytosol] | several | - | - | -
D-alanine diffusion extracellular to periplasm | D-alanine [extracellular space] <-> D-alanine [periplasm] | several | - | - | -
D-Alanine Transport via Proton Symport, periplasmatic | D-alanine [periplasm] + H+ [periplasm] <-> D-alanine [cytosol] + H+ [cytosol] | several | - | - | -
L-arginine diffusion extracellular to periplasm | L-arginine [extracellular space] <-> L-arginine [periplasm] | several | - | - | -
Y+Lat2 Utilized Transport, periplasmatic | L-arginine [periplasm] + Ornithine [cytosol] <-> L-arginine [cytosol] + Ornithine [periplasm] | several | - | - | -
ornithine transport via ABC system, periplasmatic | ATP [cytosol] + H2O [cytosol] + Ornithine [periplasm] -> ADP [cytosol] + H+ [cytosol] + Ornithine [cytosol] + phosphate [cytosol] | several | 3.6.3.21 | - | -
Ornithine diffusion extracellular to periplasm | Ornithine [extracellular space] <-> Ornithine [periplasm] | several | - | - | -
L-aspartate diffusion extracellular to periplasm | L-aspartate [extracellular space] <-> L-aspartate [periplasm] | several | - | - | -
L-aspartate transport via ABC system, periplasmatic | L-aspartate [periplasm] + ATP [cytosol] + H2O [cytosol] -> ADP [cytosol] + L-aspartate [cytosol] + H+ [cytosol] + phosphate [cytosol] | several | 3.6.3.21 | - | -
L-aspartate reversible transport via proton symport, periplasmatic | L-aspartate [periplasm] + H+ [periplasm] <-> L-aspartate [cytosol] + H+ [cytosol] | several | - | - | -
Aspartate transport via proton symport (2 H) irreversible, periplasmatic | L-aspartate [periplasm] + 2 H+ [periplasm] -> L-aspartate [cytosol] + 2 H+ [cytosol] | several | - | - | -
(R)-3-hydroxybutyrate diffusion extracellular to periplasm | (R)-3-hydroxybutyrate [extracellular space] <-> (R)-3-hydroxybutyrate [periplasm] | several | - | - | -
Transport of (R)-3-hydroxybutanoate [extraorganism-cytosol](passive), periplasmatic | (R)-3-hydroxybutyrate [periplasm] <-> (R)-3-hydroxybutyrate [cytosol] | several | - | - | -
butanesulfonate diffusion extracellular to periplasm | butanesulfonate [extracellular space] <-> butanesulfonate [periplasm] | several | - | - | -
butanesulfonate transport via ABC system, periplasmatic | ATP [cytosol] + butanesulfonate [periplasm] + H2O [cytosol] -> ADP [cytosol] + butanesulfonate [cytosol] + H+ [cytosol] + phosphate [cytosol] | several | - | - | -
butyrate diffusion extracellular to periplasm | Butyrate [extracellular space] <-> Butyrate [periplasm] | several | - | - | -
Butyrate Transport via Proton Symport, Reversible, periplasmatic | Butyrate [periplasm] + H+ [periplasm] <-> Butyrate [cytosol] + H+ [cytosol] | several | - | - | -
calcium(2+) diffusion extracellular to periplasm | calcium(2+) [extracellular space] <-> calcium(2+) [periplasm] | several | 3.6.3.8 | - | -
Calcium transport via proton antiport, irreversible, periplasmatic | calcium(2+) [periplasm] + H+ [cytosol] -> calcium(2+) [cytosol] + H+ [periplasm] | several | - | - | -
cadmium transport out via ABC system, periplasmatic | ATP [cytosol] + Cadmium [cytosol] + H2O [cytosol] -> ADP [cytosol] + Cadmium [periplasm] + H+ [cytosol] + phosphate [cytosol] | several | - | - | -
cadmium transport out via antiport, reversible, periplasmatic | Cadmium [cytosol] + H+ [periplasm] + potassium [periplasm] <-> Cadmium [periplasm] + H+ [cytosol] + potassium [cytosol] | several | - | - | -
Cadmium diffusion extracellular to periplasm | Cadmium [extracellular space] <-> Cadmium [periplasm] | several | - | - | -
potassium transport via uniport reversible (facilitated diffusion), periplasmatic | potassium [periplasm] <-> potassium [cytosol] | several | - | - | -
potassium proton antiporter irreversible, periplasmatic | H+ [periplasm] + potassium [cytosol] -> H+ [cytosol] + potassium [periplasm] | several | - | - | -
potassium diffusion extracellular to periplasm | potassium [extracellular space] <-> potassium [periplasm] | several | - | - | -
ZN2t4, periplasmatic | H+ [periplasm] + potassium [periplasm] + Zinc [cytosol] <-> H+ [cytosol] + potassium [cytosol] + Zinc [periplasm] | several | - | - | -
Zinc diffusion extracellular to periplasm | Zinc [extracellular space] <-> Zinc [periplasm] | several | - | - | -
zinc transport via ABC system, periplasmatic | ATP [cytosol] + H2O [cytosol] + Zinc [periplasm] -> ADP [cytosol] + H+ [cytosol] + phosphate [cytosol] + Zinc [cytosol] | several | 3.6.3.5 | - | -
L-cysteinylglycine diffusion extracellular to periplasm | L-cysteinylglycine [extracellular space] <-> L-cysteinylglycine [periplasm] | several | - | - | -
L-cysteinylglycine transport via ABC system, periplasmatic | ATP [cytosol] + L-cysteinylglycine [periplasm] + H2O [cytosol] -> ADP [cytosol] + L-cysteinylglycine [cytosol] + H+ [cytosol] + phosphate [cytosol] | several | - | - | -
Choline diffusion extracellular to periplasm | Choline [extracellular space] <-> Choline [periplasm] | several | - | - | -
choline transport via proton symport, reversible, periplasmatic | Choline [periplasm] + H+ [periplasm] <-> Choline [cytosol] + H+ [cytosol] | several | - | - | -
Citrate diffusion extracellular to periplasm | Citrate [extracellular space] <-> Citrate [periplasm] | several | - | - | -
citrate transport in via proton symport, periplasmatic | Citrate [periplasm] + H+ [periplasm] -> Citrate [cytosol] + H+ [cytosol] | several | - | - | -
Chloride diffusion extracellular to periplasm | Chloride [extracellular space] <-> Chloride [periplasm] | several | - | - | -
Major Facilitator(MFS) TCDB:2.A.1.14.6, periplasmatic | Chloride [periplasm] <-> Chloride [cytosol] | several | - | - | -
carbon dioxide diffusion extracellular to periplasm | CO2 [extracellular space] <-> CO2 [periplasm] | several | - | - | -
CO2 Transporter via Diffusion, periplasmatic | CO2 [periplasm] <-> CO2 [cytosol] | several | - | - | -
Co2+ diffusion extracellular to periplasm | Co2+ [extracellular space] <-> Co2+ [periplasm] | several | - | - | -
cobalt transport in/out via permease (no H+), periplasmatic | Co2+ [cytosol] <-> Co2+ [periplasm] | several | - | - | -
cytosine diffusion extracellular to periplasm | cytosine [extracellular space] <-> cytosine [periplasm] | several | - | - | -
cytosine transport in via proton symport, periplasmatic | cytosine [periplasm] + H+ [periplasm] -> cytosine [cytosol] + H+ [cytosol] | several | - | - | -
Cu2+ diffusion extracellular to periplasm | Cu2+ [extracellular space] <-> Cu2+ [periplasm] | several | - | - | -
Copper transport via ABC system, periplasmatic | ATP [cytosol] + Cu2+ [periplasm] + H2O [cytosol] -> ADP [cytosol] + Cu2+ [cytosol] + H+ [cytosol] + phosphate [cytosol] | several | - | - | -
Copper export via ATPase, periplasmatic | ATP [cytosol] + Cu2+ [cytosol] + H2O [cytosol] -> ADP [cytosol] + Cu2+ [periplasm] + H+ [cytosol] + phosphate [cytosol] | several | - | - | -
L-cysteine diffusion extracellular to periplasm | L-cysteine [extracellular space] <-> L-cysteine [periplasm] | several | - | - | -
ethanesulfonate diffusion extracellular to periplasm | ethanesulfonate [extracellular space] <-> ethanesulfonate [periplasm] | several | - | - | -
ethanesulfonate transport via ABC system, periplasmatic | ATP [cytosol] + ethanesulfonate [periplasm] + H2O [cytosol] -> ADP [cytosol] + ethanesulfonate [cytosol] + H+ [cytosol] + phosphate [cytosol] | several | - | - | -
ethanol diffusion extracellular to periplasm | Ethanol [extracellular space] <-> Ethanol [periplasm] | several | - | - | -
ethanol reversible transport via proton symport, periplasmatic | Ethanol [periplasm] + H+ [periplasm] <-> Ethanol [cytosol] + H+ [cytosol] | several | - | - | -
Fe2+ diffusion extracellular to periplasm | Fe2+ [extracellular space] <-> Fe2+ [periplasm] | several | - | - | -
iron (II) transport via ABC system, periplasmatic | ATP [cytosol] + Fe2+ [periplasm] + H2O [cytosol] -> ADP [cytosol] + Fe2+ [cytosol] + H+ [cytosol] + phosphate [cytosol] | several | - | - | -
Fe3+ diffusion extracellular to periplasm | Fe3+ [extracellular space] <-> Fe3+ [periplasm] | several | - | - | -
iron (III) transport via ABC system, periplasmatic | ATP [cytosol] + Fe3+ [periplasm] + H2O [cytosol] -> ADP [cytosol] + Fe3+ [cytosol] + H+ [cytosol] + phosphate [cytosol] | several | 3.6.3.30 | - | -
Ferrichrome diffusion extracellular to periplasm | Ferrichrome [extracellular space] <-> Ferrichrome [periplasm] | several | - | - | -
Ferrichrome transport via ABC module, periplasmatic | ATP [cytosol] + Ferrichrome [periplasm] + H2O [cytosol] -> ADP [cytosol] + Ferrichrome [cytosol] + H+ [cytosol] + phosphate [cytosol] | several | 3.6.3.34 | - | -
Fumarate diffusion extracellular to periplasm | Fumarate [extracellular space] <-> Fumarate [periplasm] | several | - | - | -
Fumarate transport via proton symport (2 H), periplasmatic | Fumarate [periplasm] + 2 H+ [periplasm] -> Fumarate [cytosol] + 2 H+ [cytosol] | several | - | - | -
Fumarate transport via diffusion, periplasmatic | Fumarate [cytosol] <-> Fumarate [periplasm] | several | - | - | -
glycolaldehyde diffusion extracellular to periplasm | glycolaldehyde [extracellular space] <-> glycolaldehyde [periplasm] | several | - | - | -
Glycoaldehydye reversible transport, periplasmatic | glycolaldehyde [periplasm] <-> glycolaldehyde [cytosol] | several | - | - | -
D-gluconate diffusion extracellular to periplasm | D-gluconate [extracellular space] <-> D-gluconate [periplasm] | several | - | - | -
D-glucose diffusion extracellular to periplasm | D-glucose [extracellular space] <-> D-glucose [periplasm] | several | - | - | -
L-glutamate diffusion extracellular to periplasm | L-glutamate [extracellular space] <-> L-glutamate [periplasm] | several | - | - | -
L-glutamate transport via ABC system, periplasmatic | ATP [cytosol] + L-glutamate [periplasm] + H2O [cytosol] -> ADP [cytosol] + L-glutamate [cytosol] + H+ [cytosol] + phosphate [cytosol] | several | 3.6.3.21 | - | -
L-glutamate transport via proton symport, reversible, periplasmatic | L-glutamate [periplasm] + H+ [periplasm] <-> L-glutamate [cytosol] + H+ [cytosol] | several | - | - | -
Na+/glutamate symport (reversible), periplasmatic | L-glutamate [periplasm] + Sodium [periplasm] <-> L-glutamate [cytosol] + Sodium [cytosol] | several | - | - | -
Glycyl-L-asparagine diffusion extracellular to periplasm | Glycyl-L-asparagine [extracellular space] <-> Glycyl-L-asparagine [periplasm] | several | - | - | -
Glycyl-L-asparagine transport via ABC system, periplasmatic | ATP [cytosol] + Glycyl-L-asparagine [periplasm] + H2O [cytosol] -> ADP [cytosol] + Glycyl-L-asparagine [cytosol] + H+ [cytosol] + phosphate [cytosol] | several | - | - | -
Glycyl-L-aspartate diffusion extracellular to periplasm | Glycyl-L-aspartate [extracellular space] <-> Glycyl-L-aspartate [periplasm] | several | - | - | -
Glycyl-L-aspartate transport via ABC system, periplasmatic | ATP [cytosol] + Glycyl-L-aspartate [periplasm] + H2O [cytosol] -> ADP [cytosol] + Glycyl-L-aspartate [cytosol] + H+ [cytosol] + phosphate [cytosol] | several | - | - | -
glycine betaine diffusion extracellular to periplasm | glycine betaine [extracellular space] <-> glycine betaine [periplasm] | several | - | - | -
Glycine betaine transport via proton symport, reversible, periplasmatic | glycine betaine [periplasm] + H+ [periplasm] <-> glycine betaine [cytosol] + H+ [cytosol] | several | - | - | -
Gly-Cys diffusion extracellular to periplasm | Gly-Cys [extracellular space] <-> Gly-Cys [periplasm] | several | - | - | -
Gly-Cys ABC transporter, periplasmatic | ATP [cytosol] + Gly-Cys [periplasm] + H2O [cytosol] -> ADP [cytosol] + Gly-Cys [cytosol] + H+ [cytosol] + phosphate [cytosol] | several | - | - | -
Glycyl-L-glutamine diffusion extracellular to periplasm | Glycyl-L-glutamine [extracellular space] <-> Glycyl-L-glutamine [periplasm] | several | - | - | -
Glycyl-L-glutamine transport via ABC system, periplasmatic | ATP [cytosol] + Glycyl-L-glutamine [periplasm] + H2O [cytosol] -> ADP [cytosol] + Glycyl-L-glutamine [cytosol] + H+ [cytosol] + phosphate [cytosol] | several | - | - | -
Glycyl-L-glutamate diffusion extracellular to periplasm | Glycyl-L-glutamate [extracellular space] <-> Glycyl-L-glutamate [periplasm] | several | - | - | -
Glycyl-L-glutamate transport via ABC system, periplasmatic | ATP [cytosol] + Glycyl-L-glutamate [periplasm] + H2O [cytosol] -> ADP [cytosol] + Glycyl-L-glutamate [cytosol] + H+ [cytosol] + phosphate [cytosol] | several | - | - | -
Glycylleucine diffusion extracellular to periplasm | Glycylleucine [extracellular space] <-> Glycylleucine [periplasm] | several | - | - | -
Transport of Glycylleucine by the Apical Pept1 Amino Acid Transporters, periplasmatic | Glycylleucine [periplasm] + H+ [periplasm] -> Glycylleucine [cytosol] + H+ [cytosol] | several | - | - | -
Glycyl-L-methionine diffusion extracellular to periplasm | Glycyl-L-methionine [extracellular space] <-> Glycyl-L-methionine [periplasm] | several | - | - | -
Glycyl-L-methionine transport via ABC system, periplasmatic | ATP [cytosol] + Glycyl-L-methionine [periplasm] + H2O [cytosol] -> ADP [cytosol] + Glycyl-L-methionine [cytosol] + H+ [cytosol] + phosphate [cytosol] | several | - | - | -
Glycylphenylalanine diffusion extracellular to periplasm | Glycylphenylalanine [extracellular space] <-> Glycylphenylalanine [periplasm] | several | - | - | -
Glycyl-L-phenylalanine transport via ABC system, periplasmatic | ATP [cytosol] + Glycylphenylalanine [periplasm] + H2O [cytosol] -> ADP [cytosol] + Glycylphenylalanine [cytosol] + H+ [cytosol] + phosphate [cytosol] | several | - | - | -
Glycylproline diffusion extracellular to periplasm | Glycylproline [extracellular space] <-> Glycylproline [periplasm] | several | - | - | -
Glycyl-L-proline transport via ABC system, periplasmatic | ATP [cytosol] + Glycylproline [periplasm] + H2O [cytosol] -> ADP [cytosol] + Glycylproline [cytosol] + H+ [cytosol] + phosphate [cytosol] | several | - | - | -
Glycyl-L-tyrosine diffusion extracellular to periplasm | Glycyl-L-tyrosine [extracellular space] <-> Glycyl-L-tyrosine [periplasm] | several | - | - | -
Glycyl-L-tyrosine transport via ABC system, periplasmatic | ATP [cytosol] + Glycyl-L-tyrosine [periplasm] + H2O [cytosol] -> ADP [cytosol] + Glycyl-L-tyrosine [cytosol] + H+ [cytosol] + phosphate [cytosol] | several | - | - | -
Glycine diffusion extracellular to periplasm | Glycine [extracellular space] <-> Glycine [periplasm] | several | - | - | -